# Chromatin organisation > nucleosome remodeling > SWI/SNF chromatin remodeling complexes > core modules > component ARP7

Organism: Triticum dicoccoides
Source: MapMan bin assignment (PLAZA 5.0)

Genes assigned to this bin (2):
- LOC119303410 (actin-related protein 7-like)
- LOC119312067 (actin-related protein 7)

Identifier: 12.4.1.1.4
Parent bin: Chromatin organisation > nucleosome remodeling > SWI/SNF chromatin remodeling complexes > core modules
